One subsystem of 16bestgem Nannochloropsis gaditana, a genome-scale metabolic model of Microchloropsis gaditana: 3 reactions and 15 genes.

- GMP + H2O -> guanosine + phosphate in the cytosol. 5 -nucleotidase domain-containing, encoded by (Naga_100431g2) or (Naga_100005g82) or (Naga_100029g5) or (Naga_100237g3) or (Naga_100274g1) or (Naga_100260g7) or (Naga_100136g7) or (Naga_100670g2) or (Naga_100169g5) or (Naga_100142g3).
- xanthosine + H2O -> D-ribofuranose + xanthine in the cytosol. Xanthosine ribohydrolase, encoded by (Naga_100004g71) or (Naga_100004g47) or (Naga_100003g166).
- xanthine + NAD+ + H2O <-> urate + NADH + H+ in the cytosol. xanthine dehydrogenase, encoded by (Naga_101472g1) or (Naga_100208g3).

Genes: Naga_100431g2, Naga_100005g82, Naga_100029g5, Naga_100237g3, Naga_100274g1, Naga_100260g7, Naga_100136g7, Naga_100670g2, Naga_100169g5, Naga_100142g3, Naga_100004g71, Naga_100004g47, Naga_100003g166, Naga_101472g1, Naga_100208g3

Subsystem: guanosine nucleotides degradation I